# Oxidative phosphorylation - Deinococcus radiodurans
KEGG pathway dra00190
Organism: Deinococcus radiodurans (Prokaryotes > Bacteria > Deinococcota > Deinococcus)
Projected from a reference pathway through KEGG orthologs, so not all of it need apply to this organism.
Class: Metabolism > Energy metabolism

## Reactions
* Succinate + Quinone => Fumarate + Hydroquinone. Quinone + Succinate <=> Hydroquinone + Fumarate (R02164, EC 1.3.5.1). Catalysed by succinate dehydrogenase flavoprotein subunit: sdhA (DR_0952); succinate dehydrogenase iron-sulfur subunit: sdhB (DR_0951); succinate dehydrogenase cytochrome b subunit: DR_0954; succinate dehydrogenase membrane anchor subunit: DR_0953.
* Ubiquinone + NADH + H+ => Ubiquinol + NAD+. Ubiquinone + NADH + H+ + 4 H+ <=> Ubiquinol + NAD+ + 4 H+ (R11945, EC 7.1.1.2). Catalysed by NADH-quinone oxidoreductase subunit A: DR_1506; NADH-quinone oxidoreductase subunit B: DR_1505; NADH-quinone oxidoreductase subunit C: DR_1504; NADH-quinone oxidoreductase subunit D: DR_1503; NADH-quinone oxidoreductase subunit E: DR_1501; NADH-quinone oxidoreductase subunit F: DR_1500; NADH-quinone oxidoreductase subunit G: DR_1499; NADH-quinone oxidoreductase subunit H: DR_1498; NADH-quinone oxidoreductase subunit I: DR_1497; NADH-quinone oxidoreductase subunit J: DR_1496; NADH-quinone oxidoreductase subunit K: DR_1495; NADH-quinone oxidoreductase subunit L: DR_1494; NADH-quinone oxidoreductase subunit M: DR_1493; NADH-quinone oxidoreductase subunit N: DR_1492.

## Other genes on the map
* DR_0950: NADH dehydrogenase II [K03885; EC 1.6.5.9]
* DR_2618: protoheme IX farnesyltransferase [K02257; EC 2.5.1.141]
* DR_2620: cytochrome c oxidase subunit I [K15408; EC 7.1.1.9]
* ctaC (DR_2619): cytochrome c oxidase, subunit II [K02275; EC 7.1.1.9]
* DR_2617: cytochrome AA3-controlling protein CtaA [K02259; EC 1.17.99.9]
* DR_0700: V-type ATP synthase subunit A [K02117; EC 7.1.2.2, 7.2.2.1]
* DR_0701: V-type ATP synthase subunit B [K02118]
* DR_0698: v-type ATP synthase subunit C [K02119]
* DR_0702: v-type ATP synthase subunit D [K02120]
* DR_0697: v-type ATP synthase subunit E [K02121]
* DR_0699: v-type ATP synthase subunit F [K02122]
* DR_0695: v-type ATP synthase subunit I [K02123]
* DR_0696: v-type ATP synthase subunit K [K02124]
* DR_0410: inorganic pyrophosphatase-like protein [K01507; EC 3.6.1.1]
* DR_2576: putative manganese-dependent inorganic pyrophosphatase [K15986; EC 3.6.1.1]
* ppk (DR_1939): polyphosphate kinase [K00937; EC 2.7.4.1]

## Compounds on the reference map, across all species
H2O; ATP; NAD+; NADH; Oxygen; ADP; Orthophosphate; Diphosphate; Succinate; H+; Fumarate; Triphosphate

## Modules complete in this genome
* NADH:quinone oxidoreductase, prokaryotes (M00144)
* Succinate dehydrogenase, prokaryotes (M00149)
* Cytochrome c oxidase, prokaryotes (M00155)
